One subsystem of EMBL GEMs Kordia algicida OT 1, a genome-scale metabolic model of Kordia algicida OT 1: 7 reactions and 6 genes.
The model file names no subsystems; reactions are grouped by the subsystem or pathway that their identifiers have in BiGG, VMH, KEGG or MetaCyc, so a group may be only a fragment of its pathway.

1. Nicotinate-mononucleotide adenylyltransferase, EC 6.3.5.1
   ATP + Deamino-NAD+ + L-Glutamine + H2O -> AMP + L-Glutamate + H+ + Nicotinamide adenine dinucleotide + Diphosphate  (cytosol)
   Genes: WP_007095064.1

2. Nicotinate D-ribonucleotide synthase (ATP), EC 2.7.1.173
   ATP + Nicotinate D-ribonucleoside -> ADP + H+ + Nicotinate D-ribonucleotide  (cytosol)

3. 5'-nucleotidase, EC 3.1.3.5
   H2O + Nicotinate D-ribonucleotide -> Phosphate + Nicotinate D-ribonucleoside  (cytosol)
   Genes: WP_007094534.1 or WP_007095262.1

4. Nicotinamide ribonucleotide phosphohydrolase, EC 3.1.3.5
   H2O + NMN -> Phosphate + N Ribosylnicotinamide C11H15N2O5  (cytosol)
   Genes: WP_007094534.1 or WP_007095262.1

5. Purine nucleoside phosphorylase, EC 2.4.2.1
   Phosphate + N Ribosylnicotinamide C11H15N2O5 <-> H+ + Nicotinamide + Alpha-D-Ribose 1-phosphate  (cytosol)
   Genes: WP_007093552.1 or WP_007095319.1

6. NMN synthetase, EC 2.4.2.12
   H+ + Nicotinamide + 5-Phospho-alpha-D-ribose 1-diphosphate -> NMN + Diphosphate  (cytosol)
   Genes: WP_007095983.1

7. Nucleotide phosphatase, EC 2.4.2.1
   H+ + Nicotinate + Alpha-D-Ribose 1-phosphate -> Phosphate + Nicotinate D-ribonucleoside  (cytosol)
   Genes: WP_007095319.1

Genes: WP_007095064.1, WP_007094534.1, WP_007095262.1, WP_007095983.1, WP_007095319.1, WP_007093552.1

Subsystem: NAD Metabolism